Organism: Homo sapiens
Evidence: text mining, prediction, high-throughput screens or automatic expansion of pathway diagrams; not curated as such by hand

Text-mined or predicted regulation:
1. RPS6KA3 (Ribosomal protein S6 kinase alpha-3) acts on [this gene product] [NetworKIN; PMID 17570479]
2. AR (Androgen receptor) induces transcription of [this gene product] [ExTRI, IntAct, DoRothEA confidence D; PMID 22654108]
3. CEBPD (CCAAT/enhancer-binding protein delta) induces transcription of [this gene product] [ExTRI; PMID 21862616]
4. Transcription factors without a cited paper, each regulates transcription of [this gene product]: CEBPA, CTCF, E2F4, ETS1, FOXA1, HNF4A, SPI1, TFAP2C, VDR [PAZAR, DoRothEA confidence D]; E2F1 [ENCODE-proximal, PAZAR, DoRothEA confidence D]; EGR1, FOS [HOCOMOCO, PAZAR, DoRothEA confidence C]; ESR2, NFYB, RARA, TERF2, ZNF207 [ReMap, DoRothEA confidence D]
5. Phosphorylation at Thr145 by [this gene product] [REACH; PMID 30660766]
6. Phosphorylation at Ser511 by [this gene product] [RLIMS-P; PMID 15209507]; RPS6KA3 [KEA; PMID 17570479]

Target: CAMKK2
Identifier: Q96RR4
Protein name: Calcium/calmodulin-dependent protein kinase kinase 2